Transport Endoplasmic Reticular in Yarrowia lipolytica CLIB122
Subsystem of iYLI647 (YeastsModels), a genome-scale metabolic model of Yarrowia lipolytica CLIB122. It holds 10 reactions.

- 6 phospho D glucono 1 5 lactone [cytoplasm] <-> 6 phospho D glucono 1 5 lactone [endoplasmic_reticulum]. 6 phospho D glucono 1 5 lactone endoplasmic reticular transport via diffusion, no gene assigned.
- H2O [cytoplasm] <-> H2O [endoplasmic_reticulum]. H2O endoplasmic reticulum transport, no gene assigned.
- H [cytoplasm] + Dolichol_phosphate [cytoplasm] <-> Dolichol_phosphate [endoplasmic_reticulum] + H [endoplasmic_reticulum]. dolichol phosphate endoplasmic reticular transport via proton symport, no gene assigned.
- Ergosterol [endoplasmic_reticulum] <-> Ergosterol [cytoplasm]. ergosterol endoplasmic reticular transport, no gene assigned.
- Ergosta 5 7 22 24 28 tetraen 3beta ol [cytoplasm] <-> Ergosta 5 7 22 24 28 tetraen 3beta ol [endoplasmic_reticulum]. Ergosta 5 6 22 24 28 tetraen 3beta ol endoplamic reticular transport, no gene assigned.
- D Glucose 6 phosphate [cytoplasm] <-> D Glucose 6 phosphate [endoplasmic_reticulum]. glucose 6 phosphate endoplasmic reticular transport via diffusion, no gene assigned.
- Mannan [cytoplasm] <-> Mannan [endoplasmic_reticulum]. mannan endoplasmic reticulum transport via diffusion, no gene assigned.
- O2 [cytoplasm] <-> O2 [endoplasmic_reticulum]. O2 transport endoplasmic reticulum, no gene assigned.
- S Squalene 2 3 epoxide [endoplasmic_reticulum] <-> S Squalene 2 3 epoxide [cytoplasm]. Squalene 2 3 epoxide endoplamic reticular transport, no gene assigned.
- Squalene [cytoplasm] <-> Squalene [endoplasmic_reticulum]. squalene endoplamic reticular transport, no gene assigned.